EMBL GEMs Nitratireductor soli ZZ 1: Cofactor and Prosthetic Group Biosynthesis
Organism: Nitratireductor soli ZZ 1
128 reactions and 108 genes.
The model file names no subsystems; reactions are grouped by the subsystem or pathway that their identifiers have in BiGG, VMH, KEGG or MetaCyc, so a group may be only a fragment of its pathway.

1. 4-amino-4-deoxychorismate synthase, EC 2.6.1.85
   Chorismate + L-Glutamine -> 4-amino-4-deoxychorismate + L-Glutamate  (cytosol)
   Genes: WP_082143826.1

2. 4-aminobenzoate synthase, EC 4.1.3.38
   4-amino-4-deoxychorismate -> 4-Aminobenzoate + H+ + Pyruvate  (cytosol)
   Genes: WP_048647724.1 or WP_082143826.1

3. Dihydropteroate synthase, EC 2.5.1.15
   4-Aminobenzoate + 6-hydroxymethyl-dihydropterin pyrophosphate -> Dihydropteroate + Diphosphate  (cytosol)
   Genes: WP_048648763.1

4. Dihydrofolate synthase, EC 6.3.2.17
   ATP + Dihydropteroate + L-Glutamate -> ADP + 7,8-Dihydrofolate + H+ + Phosphate  (cytosol)
   Genes: WP_048648763.1 or WP_048649255.1

5. Dihydrofolate reductase, EC 1.5.1.3
   7,8-Dihydrofolate + H+ + NADPH <-> NADP+ + 5,6,7,8-Tetrahydrofolate  (cytosol)
   Genes: WP_048646438.1 or WP_048647070.1 or WP_048647703.1

6. 1-deoxy-D-xylulose 5-phosphate synthase, EC 2.2.1.7
   Glyceraldehyde 3-phosphate + H+ + Pyruvate -> CO2 + 1-deoxy-D-xylulose 5-phosphate  (cytosol)

7. 1-deoxy-D-xylulose reductoisomerase, EC 1.1.1.267
   1-deoxy-D-xylulose 5-phosphate + H+ + NADPH -> 2-C-methyl-D-erythritol 4-phosphate + NADP+  (cytosol)

8. 2-C-methyl-D-erythritol 4-phosphate cytidylyltransferase, EC 2.7.7.60
   2-C-methyl-D-erythritol 4-phosphate + CTP + H+ -> 4-(cytidine 5'-diphospho)-2-C-methyl-D-erythritol + Diphosphate  (cytosol)
   Genes: WP_087587055.1

9. 4-(cytidine 5'-diphospho)-2-C-methyl-D-erythritol kinase, EC 2.7.1.148
   4-(cytidine 5'-diphospho)-2-C-methyl-D-erythritol + ATP -> 2-phospho-4-(cytidine 5'-diphospho)-2-C-methyl-D-erythritol + ADP + H+  (cytosol)
   Genes: WP_087587049.1

10. 2-C-methyl-D-erythritol 2,4-cyclodiphosphate synthase, EC 4.6.1.12
   2-phospho-4-(cytidine 5'-diphospho)-2-C-methyl-D-erythritol -> 2-C-methyl-D-erythritol 2,4-cyclodiphosphate + CMP  (cytosol)
   Genes: WP_087587055.1

11. 2C-methyl-D-erythritol 2,4 cyclodiphosphate dehydratase
   2-C-methyl-D-erythritol 2,4-cyclodiphosphate + NADH -> 1-hydroxy-2-methyl-2-(E)-butenyl 4-diphosphate + H2O + NAD+  (cytosol)
   Genes: WP_048645191.1

12. 1-hydroxy-2-methyl-2-(E)-butenyl 4-diphosphate reductase (dmpp), EC 1.17.1.2
   H+ + 1-hydroxy-2-methyl-2-(E)-butenyl 4-diphosphate + NADH -> Dimethylallyl diphosphate + H2O + NAD+  (cytosol)
   Genes: WP_048646044.1 or WP_048649211.1

13. Dimethylallyltranstransferase, EC 2.5.1.1
   Dimethylallyl diphosphate + Isopentenyl diphosphate -> Geranyl diphosphate + Diphosphate  (cytosol)
   Genes: WP_048646004.1 or WP_087587016.1

14. Geranyltranstransferase, EC 2.5.1.10
   Geranyl diphosphate + Isopentenyl diphosphate -> Farnesyl diphosphate + Diphosphate  (cytosol)
   Genes: WP_048646004.1 or WP_048647859.1 or WP_087587016.1

15. Heme O synthase, EC 2.5.1.-
   Farnesyl diphosphate + H2O + Protoheme -> Heme O + Diphosphate  (cytosol)
   Genes: WP_048646039.1

16. Octaprenyl pyrophosphate synthase, EC 2.5.1.90
   Farnesyl diphosphate + 5 Isopentenyl diphosphate -> All-trans-Octaprenyl diphosphate + 5 Diphosphate  (cytosol)
   Genes: WP_048646004.1

17. 1,4-dihydroxy-2-naphthoate octaprenyltransferase
   1,4-Dihydroxy-2-naphthoate + All-trans-Octaprenyl diphosphate -> 2-Demethylmenaquinone 8 + CO2 + H+ + Diphosphate  (cytosol)

18. S-adenosylmethione:2-demethylmenaquinone methyltransferase
   2-Demethylmenaquinone 8 + S-Adenosyl-L-methionine -> S-Adenosyl-L-homocysteine + H+ + Menaquinone 8  (cytosol)
   Genes: WP_048649259.1

19. Hydroxybenzoate octaprenyltransferase, EC 2.5.1.39
   4-Hydroxybenzoate + All-trans-Octaprenyl diphosphate -> 3-Octaprenyl-4-hydroxybenzoate + Diphosphate  (cytosol)
   Genes: WP_048646016.1

20. Octaprenyl-hydroxybenzoate decarboxylase, EC 4.1.1.98
   3-Octaprenyl-4-hydroxybenzoate + H+ -> 2-Octaprenylphenol + CO2  (cytosol)

21. 2-Octaprenylphenol hydroxylase
   2-Octaprenylphenol + 0.5 O2 -> 2-Octaprenyl-6-hydroxyphenol  (cytosol)
   Genes: WP_048649224.1

22. Undecaprenyl diphosphate synthase, EC 2.5.1, 2.5.1.31, 2.5.1.
   Farnesyl diphosphate + 8 Isopentenyl diphosphate -> 8 Diphosphate + Undecaprenyl diphosphate  (cytosol)
   Genes: WP_087587061.1

23. 1-hydroxy-2-methyl-2-(E)-butenyl 4-diphosphate reductase (ipdp), EC 1.17.1.2
   H+ + 1-hydroxy-2-methyl-2-(E)-butenyl 4-diphosphate + NADH -> H2O + Isopentenyl diphosphate + NAD+  (cytosol)
   Genes: WP_048646044.1 or WP_048649211.1

24. Pyridoxine 5'-phosphate synthase
   1-deoxy-D-xylulose 5-phosphate + NAD+ + O-Phospho-4-hydroxy-L-threonine -> CO2 + H+ + 2 H2O + NADH + Pyridoxine 5'-phosphate + Phosphate  (cytosol)
   Genes: WP_048646452.1 and WP_048647720.1

25. Pyridoxine 5'-phosphate oxidase, EC 1.4.3.5
   O2 + Pyridoxine 5'-phosphate -> Hydrogen peroxide + Pyridoxal 5'-phosphate  (cytosol)
   Genes: WP_048646020.1

26. D-alanine transaminase
   D-Alanine + Pyridoxal 5'-phosphate -> Pyridoxamine 5'-phosphate + Pyruvate  (cytosol)
   Genes: WP_048647656.1

27. Hypothetical enyme, EC 3.1.3.74
   H2O + Pyridoxamine 5'-phosphate -> Phosphate + Pyridoxamine  (cytosol)

28. Pyridoxamine kinase, EC 2.7.1.35
   ATP + Pyridoxamine -> ADP + H+ + Pyridoxamine 5'-phosphate  (cytosol)
   Genes: WP_048647328.1

29. Pyridoxamine 5'-phosphate oxidase, EC 1.4.3.5
   H2O + O2 + Pyridoxamine 5'-phosphate -> Hydrogen peroxide + Ammonium + Pyridoxal 5'-phosphate  (cytosol)
   Genes: WP_048646020.1

30. Alanine transaminase
   L-Alanine + Pyridoxal 5'-phosphate -> Pyridoxamine 5'-phosphate + Pyruvate  (cytosol)
   Genes: WP_048647656.1

31. Pyridoxal 5-phosphate phosphatase, EC 3.1.3.74
   H2O + Pyridoxal 5'-phosphate -> Phosphate + Pyridoxal  (cytosol)
   Genes: WP_048647328.1

32. Pyridoxal kinase, EC 2.7.1.35
   ATP + Pyridoxal -> ADP + H+ + Pyridoxal 5'-phosphate  (cytosol)
   Genes: WP_048647328.1

33. Pyridoxine 5-phosphate phosphatase, EC 3.1.3.74
   H2O + Pyridoxine 5'-phosphate -> Phosphate + Pyridoxine  (cytosol)
   Genes: WP_048647328.1

34. Pyridoxine kinase, EC 2.7.1.35
   ATP + Pyridoxine -> ADP + H+ + Pyridoxine 5'-phosphate  (cytosol)
   Genes: WP_048647328.1

35. Thiazole phosphate synthesis
   ATP + L-Cysteine + 1-deoxy-D-xylulose 5-phosphate + L-Tyrosine -> 4-Methyl-5-(2-phosphoethyl)-thiazole + L-Alanine + AMP + CO2 + H+ + H2O + Diphosphate + 4-Hydroxy-benzyl alcohol  (cytosol)
   Genes: WP_048645592.1

36. Thiamine-phosphate diphosphorylase, EC 2.5.1.3
   2-Methyl-4-amino-5-hydroxymethylpyrimidine diphosphate + 4-Methyl-5-(2-phosphoethyl)-thiazole + H+ -> Diphosphate + Thiamin monophosphate  (cytosol)
   Genes: WP_048645591.1 or WP_048645812.1

37. Thiamine-phosphate kinase, EC 2.7.4.16
   ATP + Thiamin monophosphate -> ADP + Thiamine diphosphate  (cytosol)

38. Gamma-glutamylcysteine synthetase, EC 6.3.2.2
   ATP + L-Cysteine + L-Glutamate -> ADP + Gamma-L-Glutamyl-L-cysteine + H+ + Phosphate  (cytosol)

39. Glutathione synthetase, EC 6.3.2.3
   ATP + Gamma-L-Glutamyl-L-cysteine + Glycine -> ADP + Reduced glutathione + H+ + Phosphate  (cytosol)
   Genes: WP_048647186.1

40. Formaldehyde glutathione ligase (spontaneous), EC 4.4.1.22
   Formaldehyde + Reduced glutathione <-> Hydroxymethylglutathione  (cytosol)
   Genes: none (spontaneous)

41. Formaldehyde dehydrogenase, EC 1.1.1, 1.1.1.284
   Hydroxymethylglutathione + NAD+ <-> S-Formylglutathione + H+ + NADH  (cytosol)
   Genes: WP_048646635.1

42. S-Formylglutathione hydralase, EC 3.1.2.12
   S-Formylglutathione + H2O -> Formate + Reduced glutathione + H+  (cytosol)
   Genes: WP_048646633.1

43. Glutathione oxidoreductase, EC 1.8.1.7
   Oxidized glutathione + H+ + NADPH <-> 2 Reduced glutathione + NADP+  (cytosol)
   Genes: WP_048648741.1

44. Glutamyl-tRNA synthetase, EC 6.1.1.24
   ATP + L-Glutamate + TRNA (Glu) -> AMP + L-Glutamyl-tRNA(Glu) + Diphosphate  (cytosol)
   Genes: WP_048646263.1 or WP_048648751.1

45. Glutamyl-tRNA reductase, EC 1.2.1.70
   L-Glutamyl-tRNA(Glu) + H+ + NADPH -> L-Glutamate 1-semialdehyde + NADP+ + TRNA (Glu)  (cytosol)

46. Glutamate-1-semialdehyde aminotransferase, EC 5.4.3.8
   L-Glutamate 1-semialdehyde <-> 5-Amino-4-oxopentanoate  (cytosol)
   Genes: WP_048646782.1 or WP_053086169.1

47. Porphobilinogen synthase, EC 4.2.1.24
   2 5-Amino-4-oxopentanoate -> H+ + 2 H2O + Porphobilinogen  (cytosol)
   Genes: WP_048647660.1

48. Hydroxymethylbilane synthase, EC 4.3.1.8
   H2O + 4 Porphobilinogen -> Hydroxymethylbilane + 4 Ammonium  (cytosol)

49. Uroporphyrinogen-III synthase, EC 4.2.1.75
   Hydroxymethylbilane -> H2O + Uroporphyrinogen III  (cytosol)
   Genes: WP_048645637.1

50. Uroporphyrinogen methyltransferase, EC 2.1.1.107
   2 S-Adenosyl-L-methionine + Uroporphyrinogen III -> 2 S-Adenosyl-L-homocysteine + Dihydrosirohydrochlorin + H+  (cytosol)
   Genes: WP_048645379.1 or WP_048645637.1 or WP_053086152.1

51. Sirohydrochlorin dehydrogenase (NAD), EC 1.3.1.76
   Dihydrosirohydrochlorin + NAD+ -> H+ + NADH + Sirohydrochlorin  (cytosol)
   Genes: WP_048645379.1 or WP_053086152.1

52. Sirohydrochlorin ferrochelatase, EC 4.99.1.4
   Fe2+ + Sirohydrochlorin -> 3 H+ + Siroheme  (cytosol)
   Genes: WP_048645379.1 or WP_053086152.1

53. Uroporphyrinogen decarboxylase (uroporphyrinogen III), EC 4.1.1.37
   4 H+ + Uroporphyrinogen III -> 4 CO2 + Coproporphyrinogen III  (cytosol)
   Genes: WP_048647230.1

54. Coproporphyrinogen oxidase (O2 required), EC 1.3.3.3
   Coproporphyrinogen III + 2 H+ + O2 -> 2 CO2 + 2 H2O + Protoporphyrinogen IX  (cytosol)
   Genes: WP_048645460.1 or WP_048648378.1

55. Protoporphyrinogen oxidase (aerobic), EC 1.3.3.4
   1.5 O2 + Protoporphyrinogen IX -> 3 H2O + Protoporphyrin  (cytosol)
   Genes: WP_048647231.1

56. Ferrochelatase, EC 4.99.1.1
   Fe2+ + Protoporphyrin -> 2 H+ + Protoheme  (cytosol)
   Genes: WP_048647475.1

57. Oxygen Independent coproporphyrinogen-III oxidase, EC 1.3.99.22
   2 S-Adenosyl-L-methionine + Coproporphyrinogen III -> 2 CO2 + 2 5'-Deoxyadenosine + 2 L-Methionine + Protoporphyrinogen IX  (cytosol)
   Genes: WP_082143981.1

58. 5'-deoxyadenosine nuclosidase
   5'-Deoxyadenosine + H2O -> 5'-deoxyribose + Adenine  (cytosol)

59. O-Phospho-4-hydroxy-L-threonine:2-oxoglutarate aminotransferase, EC 2.6.1.52
   L-Glutamate + 2-Oxo-3-hydroxy-4-phosphobutanoate <-> 2-Oxoglutarate + O-Phospho-4-hydroxy-L-threonine  (cytosol)

60. 4-Hydroxy-L-threonine synthase, EC 4.2.3.1
   H2O + O-Phospho-4-hydroxy-L-threonine -> 4-Hydroxy-L-threonine + Phosphate  (cytosol)
   Genes: WP_048646139.1

61. 4-Hydroxy-L-threonine kinase, EC 2.7.1
   4-Hydroxy-L-threonine + ATP -> ADP + H+ + O-Phospho-4-hydroxy-L-threonine  (cytosol)

62. 4-amino-2-methyl-5-phosphomethylpyrimidine synthetase
   5-amino-1-(5-phospho-D-ribosyl)imidazole + H2O -> 4-Amino-2-methyl-5-phosphomethylpyrimidine + 2 Formate + 4 H+  (cytosol)
   Genes: WP_048645596.1

63. Phosphomethylpyrimidine kinase, EC 2.7.4.7
   4-Amino-2-methyl-5-phosphomethylpyrimidine + ATP -> 2-Methyl-4-amino-5-hydroxymethylpyrimidine diphosphate + ADP  (cytosol)
   Genes: WP_048645812.1

64. 4-amino-2-methyl-5-phosphomethylpyrimidine synthetase
   5-amino-1-(5-phospho-D-ribosyl)imidazole + H2O + NAD+ -> 4-Amino-2-methyl-5-phosphomethylpyrimidine + 2 Formate + 3 H+ + NADH  (cytosol)
   Genes: WP_048645596.1

65. Aspartate 1-decarboxylase, EC 4.1.1.15
   L-Aspartate + H+ -> Beta-Alanine + CO2  (cytosol)
   Genes: WP_082143805.1

66. Pantothenate synthase, EC 6.3.2.1
   Beta-Alanine + ATP + (R)-Pantoate -> AMP + H+ + (R)-Pantothenate + Diphosphate  (cytosol)
   Genes: WP_048645950.1

67. Pantothenate kinase, EC 2.7.1.33
   ATP + (R)-Pantothenate -> D-4'-Phosphopantothenate + ADP + H+  (cytosol)
   Genes: WP_082143823.1

68. Phosphopantothenate-cysteine ligase, EC 6.3.2.5
   D-4'-Phosphopantothenate + CTP + L-Cysteine -> N-((R)-4-Phosphopantothenoyl)-L-cysteine + CMP + H+ + Diphosphate  (cytosol)
   Genes: WP_048649260.1

69. Phosphopantothenoylcysteine decarboxylase, EC 4.1.1.36
   N-((R)-4-Phosphopantothenoyl)-L-cysteine + H+ -> CO2 + Pantetheine 4'-phosphate  (cytosol)
   Genes: WP_048649260.1

70. Pantetheine-phosphate adenylyltransferase, EC 2.7.7.3
   ATP + H+ + Pantetheine 4'-phosphate -> Dephospho-CoA + Diphosphate  (cytosol)
   Genes: WP_048646257.1

71. Dephospho-CoA kinase, EC 2.7.1.24
   ATP + Dephospho-CoA -> ADP + CoA + H+  (cytosol)
   Genes: WP_048647226.1

72. L-aspartate oxidase, EC 1.4.3.16
   L-Aspartate + O2 -> H+ + Hydrogen peroxide + Iminoaspartate  (cytosol)

73. Quinolinate synthase, EC 2.5.1.72
   Dihydroxyacetone phosphate + Iminoaspartate -> 2 H2O + Phosphate + Quinolinate  (cytosol)
   Genes: WP_048645696.1

74. Nicotinate-nucleotide diphosphorylase (carboxylating), EC 2.4.2.19
   2 H+ + 5-Phospho-alpha-D-ribose 1-diphosphate + Quinolinate -> CO2 + Nicotinate D-ribonucleotide + Diphosphate  (cytosol)
   Genes: WP_048645836.1

75. Biotin synthase, EC 2.8.1.6
   Dethiobiotin + 2 Sulfur <-> Biotin + Hydrogen sulfide  (cytosol)

76. Cyclic pyranopterin monophosphate synthase, EC 4.1.99.18
   GTP + H2O -> Cyclic pyranopterin monophosphate + Diphosphate  (cytosol)
   Genes: WP_048648729.1 and WP_048649382.1

77. Molybdopterin synthase
   Cyclic pyranopterin monophosphate + Cu2+ + 2 MoaD Protein with thiocarboxylate -> 5 H+ + 2 MoaD Protein with carboxylate + Molybdopterin  (cytosol)

78. Molybdopterin synthase sulfurylase
   ATP + H+ + MoaD Protein with carboxylate -> MoaD Protein with bound AMP + Diphosphate  (cytosol)
   Genes: WP_082143909.1

79. MoaD sulfuration (nadh, assumed)
   IscS with bound sulfur + MoaD Protein with bound AMP + NADH -> AMP + IscS sulfur acceptor protein + MoaD Protein with thiocarboxylate + NAD+  (cytosol)

80. ISC Cysteine desulfuration
   L-Cysteine + IscS sulfur acceptor protein -> L-Alanine + IscS with bound sulfur  (cytosol)
   Genes: WP_048648822.1

81. Molybdopterin adenylyltransferase, EC 2.7.7.75
   ATP + H+ + Molybdopterin -> Adenylated molybdopterin + Diphosphate  (cytosol)
   Genes: WP_048645999.1

82. Bis-molybdenum cofactor synthase
   Molybdenum cofactor + Adenylated molybdopterin -> AMP + Bis-molybdenum cofactor + Cu2+  (cytosol)
   Genes: WP_048649383.1

83. Bis-molybdopterin guanine dinucleotide synthase (single GDP)
   Bis-molybdenum cofactor + GTP + H+ -> Bis-molybdopterin mono-guanine dinucleotide + Diphosphate  (cytosol)
   Genes: WP_048645232.1 or WP_048648726.1 or (WP_048648725.1 and WP_048648726.1)

84. Bis-molybdopterin guanine dinucleotide synthase
   Bis-molybdopterin mono-guanine dinucleotide + GTP + H+ -> Bis-molybdopterin guanine dinucleotide + Diphosphate  (cytosol)
   Genes: WP_048645232.1 or WP_048648726.1 or (WP_048648725.1 and WP_048648726.1)

85. Molybdenum cofactor synthase
   2 H+ + Molybdate + Adenylated molybdopterin -> AMP + Cu2+ + H2O + Molybdenum cofactor  (cytosol)
   Genes: WP_048649383.1

86. 1,4-dihydroxy-2-napthoyl-CoA synthase
   H+ + O-Succinylbenzoyl-CoA -> 1,4-dihydroxy-2-napthoyl-CoA + H2O  (cytosol)

87. 1,4-dihydroxy-2-napthoyl-CoA thioesterase
   1,4-dihydroxy-2-napthoyl-CoA + H2O -> CoA + 1,4-Dihydroxy-2-naphthoate + H+  (cytosol)
   Genes: WP_048645032.1

88. Erythrose 4-phosphate dehydrogenase, EC 1.2.1.72
   D-Erythrose 4-phosphate + H2O + NAD+ <-> 4-Phospho-D-erythronate + 2 H+ + NADH  (cytosol)
   Genes: WP_048644776.1

89. Erythronate 4-phosphate (4per) dehydrogenase, EC 1.1.1.290
   4-Phospho-D-erythronate + NAD+ <-> H+ + NADH + 2-Oxo-3-hydroxy-4-phosphobutanoate  (cytosol)
   Genes: WP_048644873.1

90. FAD reductase, EC 1.5.1.45
   FAD + H+ + NADH -> FADH2 + NAD+  (cytosol)
   Genes: WP_048645392.1

91. GDP diphosphokinase, EC 2.7.6.5
   ATP + GDP -> AMP + H+ + Guanosine 3',5'-bis(diphosphate)  (cytosol)
   Genes: WP_048647767.1

92. Guanosine-3',5'-bis(diphosphate) 3'-diphosphatase, EC 3.1.7.2
   H2O + Guanosine 3',5'-bis(diphosphate) -> GDP + Diphosphate  (cytosol)

93. Glutathione hydralase (periplasmic), EC 3.4.19, 3.4.19.13
   Reduced glutathione + H2O -> Cys-Gly + L-Glutamate  (periplasm)
   Genes: WP_048645676.1

94. GTP cyclohydrolase I, EC 3.5.4.16
   GTP + H2O -> 2-Amino-4-hydroxy-6-(erythro-1,2,3-trihydroxypropyl)dihydropteridine triphosphate + Formate + H+  (cytosol)
   Genes: WP_048645414.1 or WP_048647874.1

95. Dihydroneopterin triphosphate pyrophosphatase, EC 3.6.1.67
   2-Amino-4-hydroxy-6-(erythro-1,2,3-trihydroxypropyl)dihydropteridine triphosphate + H2O -> Dihydroneopterin monophosphate + H+ + Diphosphate  (cytosol)
   Genes: WP_048644836.1 or WP_048646539.1 or WP_048649291.1

96. Dihydroneopterin monophosphate dephosphorylase, EC 3.6.1.-
   Dihydroneopterin monophosphate + H2O -> Dihydroneopterin + Phosphate  (cytosol)
   Genes: WP_048644836.1 or WP_048646539.1 or WP_048649291.1

97. Dihydroneopterin aldolase reversible, EC 4.1.2.25
   Dihydroneopterin <-> 6-hydroxymethyl dihydropterin + Glycolaldehyde  (cytosol)
   Genes: WP_048644828.1 or WP_048648764.1

98. 6-hydroxymethyl-dihydropterin pyrophosphokinase, EC 2.7.6.3
   6-hydroxymethyl dihydropterin + ATP -> 6-hydroxymethyl-dihydropterin pyrophosphate + AMP + H+  (cytosol)
   Genes: WP_048648765.1

99. GTP diphosphokinase, EC 2.7.6.5
   ATP + GTP -> AMP + Guanosine 3'-diphosphate 5'-triphosphate + H+  (cytosol)
   Genes: WP_048647767.1

100. Guanosine 3'-diphosphate 5'-triphosphate 3'-diphosphatase, EC 3.1.7.2
   Guanosine 3'-diphosphate 5'-triphosphate + H2O -> GTP + Diphosphate  (cytosol)

101. Hydroxymethylpyrimidine kinase (ATP), EC 2.7.1.49
   4-Amino-5-hydroxymethyl-2-methylpyrimidine + ATP -> 4-Amino-2-methyl-5-phosphomethylpyrimidine + ADP + H+  (cytosol)
   Genes: WP_048645812.1

102. Isochorismate synthase, EC 5.4.4.2
   Chorismate <-> Isochorismate  (cytosol)

103. Isochorismatase, EC 3.3.2.1
   H2O + Isochorismate -> 2,3-Dihydro-2,3-dihydroxybenzoate + Pyruvate  (cytosol)

104. 2,3-dihydro-2,3-dihydroxybenzoate dehydrogenase, EC 1.3.1.28
   2,3-Dihydro-2,3-dihydroxybenzoate + NAD+ <-> 2,3-Dihydroxybenzoate + H+ + NADH  (cytosol)
   Genes: WP_048647737.1 or WP_087587048.1

105. 2,3-dihydroxybenzoate adenylate synthase, EC 2.7.7.58
   2,3-Dihydroxybenzoate + ATP + H+ -> (2,3-Dihydroxybenzoyl)adenylate + Diphosphate  (cytosol)
   Genes: WP_048649092.1

106. Enterochelin synthase
   3 (2,3-Dihydroxybenzoyl)adenylate + 3 L-seryl-AMP -> 6 AMP + Enterochelin + 6 H+  (cytosol)

107. Lipoyl(octanoyl) transferase
   H+ + Octanoyl-ACP (n-C8:0ACP) -> Acyl carrier protein + Octanoate (protein bound)  (cytosol)
   Genes: WP_048647812.1

108. Lipoate synthase
   [4Fe-4S] iron-sulfur cluster + 2 S-Adenosyl-L-methionine + H+ + NAD+ + Octanoate (protein bound) -> [2Fe-2S] iron-sulfur cluster + 2 5'-Deoxyadenosine + 2 Fe2+ + Lipoate (protein bound) + 2 L-Methionine + NADH  (cytosol)
   Genes: WP_048646151.1

109. Biotin synthase
   [2Fe-2S] iron-sulfur cluster + S-Adenosyl-L-methionine + Dethiobiotin -> [2Fe-1S] desulfurated iron-sulfur cluster + Biotin + 5'-Deoxyadenosine + H+ + L-Methionine  (cytosol)

110. SUF [2Fe-2S] regeneration
   [2Fe-1S] desulfurated iron-sulfur cluster + ATP + H2O + SufBCD scaffold complex + SufSE with bound sulfur -> ADP + 5 H+ + Phosphate + SufBCD with bound [2Fe-2S] cluster + SufSE sulfur acceptor complex  (cytosol)
   Genes: WP_048648805.1 and WP_048648823.1 and WP_048648824.1 and WP_048648825.1 and WP_048649475.1

111. SUF [2Fe-2S] Synthesis II
   ATP + FADH2 + 2 Fe2+ + H2O + SufBCD with bound [2Fe-2S] cluster + 2 SufSE with bound sulfur -> ADP + FAD + 7 H+ + Phosphate + SufBCD with two bound [2Fe-2S] clusters + 2 SufSE sulfur acceptor complex  (cytosol)

112. SUF [4Fe-4S] Reduction
   FADH2 + 2 H+ + SufBCD with two bound [2Fe-2S] clusters -> FAD + SufBCD with bound [4Fe-4S] cluster  (cytosol)
   Genes: WP_048648805.1 and WP_048648823.1 and WP_048648824.1

113. SUF [4Fe-4S] Transfer
   4 H+ + SufBCD with bound [4Fe-4S] cluster -> [4Fe-4S] iron-sulfur cluster + SufBCD scaffold complex  (cytosol)
   Genes: WP_048648805.1 and WP_048648807.1 and WP_048648823.1 and WP_048648824.1

114. SUF Cysteine desulfuration
   L-Cysteine + SufSE sulfur acceptor complex -> L-Alanine + SufSE with bound sulfur  (cytosol)
   Genes: WP_048648825.1 and WP_048649475.1

115. SUF [2Fe-2S] Transfer
   4 H+ + SufBCD with bound [2Fe-2S] cluster -> [2Fe-2S] iron-sulfur cluster + SufBCD scaffold complex  (cytosol)
   Genes: WP_048648805.1 and WP_048648807.1 and WP_048648823.1 and WP_048648824.1

116. 3-methyl-2-oxobutanoate hydroxymethyltransferase, EC 2.1.2.11
   3-Methyl-2-oxobutanoate + H2O + 5,10-Methylenetetrahydrofolate -> 2-Dehydropantoate + 5,6,7,8-Tetrahydrofolate  (cytosol)
   Genes: WP_048645951.1

117. 2-dehydropantoate 2-reductase, EC 1.1.1.169
   2-Dehydropantoate + H+ + NADPH -> NADP+ + (R)-Pantoate  (cytosol)
   Genes: WP_048646342.1 or WP_048646457.1

118. NAD diphosphatase, EC 3.6.1.9
   H2O + NAD+ -> AMP + 2 H+ + NMN  (cytosol)
   Genes: WP_048648146.1 or WP_087587025.1

119. NAD kinase, EC 2.7.1.23
   ATP + NAD+ -> ADP + H+ + NADP+  (cytosol)
   Genes: WP_048648809.1

120. NAD synthase (nh3), EC 6.3.1.5
   ATP + Deamino-NAD+ + Ammonium -> AMP + H+ + NAD+ + Diphosphate  (cytosol)
   Genes: WP_048646832.1 or WP_048648746.1

121. Nmn hydrolysis, EC 3.1.3.5
   H2O + NMN -> Phosphate + N Ribosylnicotinamide C11H15N2O5  (extracellular space)
   Genes: WP_048645108.1

122. Nicotinamidase, EC 3.5.1.19
   H2O + Nicotinamide -> Nicotinate + Ammonium  (cytosol)
   Genes: WP_048645078.1 or WP_048649176.1

123. Nicotinic acid mononucleotide pyrophosphorylase, EC 6.3.4.21
   ATP + H2O + Nicotinate + 5-Phospho-alpha-D-ribose 1-diphosphate -> ADP + Nicotinate D-ribonucleotide + Phosphate + Diphosphate  (cytosol)
   Genes: WP_048648772.1

124. Riboflavin kinase, EC 2.7.1.26
   ATP + Riboflavin -> ADP + FMN + H+  (cytosol)
   Genes: WP_048646054.1 or WP_048648610.1

125. FMN adenylyltransferase, EC 2.7.7.2
   ATP + FMN + H+ -> FAD + Diphosphate  (cytosol)
   Genes: WP_048648610.1

126. FMN reductase, EC 1.5.1.42
   FMN + H+ + NADH -> Reduced FMN + NAD+  (cytosol)
   Genes: WP_048646194.1 or WP_048647068.1 or WP_048647172.1

127. FMN reductase, EC 1.5.1.39
   FMN + H+ + NADPH -> Reduced FMN + NADP+  (cytosol)
   Genes: WP_048647068.1 or WP_048647172.1

128. (L-seryl)adenylate synthase
   ATP + H+ + L-Serine <-> Diphosphate + L-seryl-AMP  (cytosol)
   Genes: WP_048646123.1